Organism: Diceros bicornis minor. Proteins placed by automatic annotation (unreviewed entries).

Sub-pathway: L-cysteine from L-homocysteine and L-serine
Step 1 of 2: cystathionine beta-synthase (EC 4.2.1.22). Genes: HPG69_016091 (A0A7J7FHC1)
  L-homocysteine + L-serine = L,L-cystathionine + H2O [RHEA:10112]
Step 2 of 2: cystathionine gamma-lyase (EC 4.4.1.1); homocysteine desulfhydrase (EC 4.4.1.2). Genes: HPG69_011047 (A0A7J7F6K5)
  L,L-cystathionine + H2O = 2-oxobutanoate + L-cysteine + NH4(+) [RHEA:14005]
  L-homocysteine + H2O = 2-oxobutanoate + hydrogen sulfide + NH4(+) + H(+) [RHEA:14501]
  L-cysteine + H2O = hydrogen sulfide + pyruvate + NH4(+) + H(+) [RHEA:24931]
  L-homoserine = 2-oxobutanoate + NH4(+) [RHEA:24923]
  L-selenocystathionine + H2O = L-selenocysteine + 2-oxobutanoate + NH4(+) [RHEA:31151]
Step 2 of 2: cystathionine gamma-lyase (EC 4.4.1.1); homocysteine desulfhydrase (EC 4.4.1.2). Genes: HPG69_011046 (A0A7J7F6H4)
  L,L-cystathionine + H2O = 2-oxobutanoate + L-cysteine + NH4(+) [RHEA:14005]
  L-homoserine = 2-oxobutanoate + NH4(+) [RHEA:24923]
  L-homocysteine + H2O = 2-oxobutanoate + hydrogen sulfide + NH4(+) + H(+) [RHEA:14501]
  L-cysteine + H2O = hydrogen sulfide + pyruvate + NH4(+) + H(+) [RHEA:24931]
  L-selenocystathionine + H2O = L-selenocysteine + 2-oxobutanoate + NH4(+) [RHEA:31151]

Pathway: L-cysteine biosynthesis (amino-acid biosynthesis) in Diceros bicornis minor.
